KDO(2)-lipid A biosynthesis in Otariodibacter oris

Class: Glycolipid biosynthesis. Proteins placed by automatic annotation (unreviewed entries).

Sub-pathway: KDO(2)-lipid A from CMP-3-deoxy-D-manno-octulosonate and lipid IV(A)
Step 3 of 4: Kdo2-lipid IVA acyltransferase (EC 2.3.1.241). Genes: lpxL (DES31_0686, A0A420XJC2)
  an alpha-Kdo-(2->4)-alpha-Kdo-(2->6)-lipid IVA + a fatty acyl-[ACP] = an alpha-Kdo-(2->4)-alpha-Kdo-(2->6)-(acyl)-lipid IVA + holo-[ACP] [RHEA:69396]
Step 4 of 4: acyl-Kdo2-lipid IVA acyltransferase (EC 2.3.1.243). Genes: lpxM (DES31_1434, A0A420XG43)
  an alpha-Kdo-(2->4)-alpha-Kdo-(2->6)-(acyl)-lipid IVA + a fatty acyl-[ACP] = an alpha-Kdo-(2->4)-alpha-Kdo-(2->6)-lipid A + holo-[ACP] [RHEA:69400]

Not placed at a step:
Other members. Genes: acpP (DES31_1629, A0A420XEZ0)
